Organism: Chromobacterium alticapitis. Proteins placed by automatic annotation (unreviewed entries).

Sub-pathway: phosphatidylethanolamine from CDP-diacylglycerol
Step 2 of 2: phosphatidylserine decarboxylase (EC 4.1.1.65). Genes: psd (C2I19_00800, A0A2S5DLN5)
  a 1,2-diacyl-sn-glycero-3-phospho-L-serine + H(+) = a 1,2-diacyl-sn-glycero-3-phosphoethanolamine + CO2 [RHEA:20828]

Pathway: phosphatidylethanolamine biosynthesis (phospholipid metabolism) in Chromobacterium alticapitis.
